One subsystem of EMBL GEMs Pedobacter steynii DX4, a genome-scale metabolic model of Pedobacter steynii DX4: 14 reactions and 13 genes.
The model file names no subsystems; reactions are grouped by the subsystem or pathway that their identifiers have in BiGG, VMH, KEGG or MetaCyc, so a group may be only a fragment of its pathway.

- Allantoate + H2O <-> (-)-Ureidoglycolate + Urea in the cytosol. Allantoate amidinohydrolase  reversible (EC 3.5.3.4), no gene assigned.
- D-erythro-1-(Imidazol-4-yl)glycerol 3-phosphate -> H2O + 3-(Imidazol-4-yl)-2-oxopropyl phosphate in the cytosol. Imidazoleglycerol-phosphate dehydratase (EC 4.2.1.19), encoded by WP_069380022.1.
- L-Glutamate + 3-(Imidazol-4-yl)-2-oxopropyl phosphate -> 2-Oxoglutarate + L-Histidinol phosphate in the cytosol. Histidinol-phosphate transaminase (EC 2.6.1.9), encoded by WP_069380023.1.
- H2O + L-Histidinol phosphate -> L-Histidinol + Phosphate in the cytosol. Histidinol-phosphatase (EC 3.1.3.15), encoded by WP_069380022.1 or WP_069380490.1.
- H2O + L-Histidinol + 2 NAD+ -> 3 H+ + L-Histidine + 2 NADH in the cytosol. Histidinol dehydrogenase (EC 1.1.1.23), encoded by WP_069380024.1.
- L-Histidine -> Ammonium + Urocanate in the cytosol. Histidase r (EC 4.3.1.3), encoded by WP_069379308.1.
- H2O + Urocanate -> 4-Imidazolone-5-propanoate in the cytosol. Urocanase (EC 4.2.1.49), encoded by WP_083252015.1.
- H2O + 4-Imidazolone-5-propanoate -> H+ + N-Formimidoyl-L-glutamate in the cytosol. Imidazolonepropionase (EC 3.5.2.7), encoded by WP_069378330.1.
- H+ + H2O + N-Formimidoyl-L-glutamate -> L-Glutamate + Formamide in the cytosol. Formimidoylglutamase (EC 3.5.3.8), encoded by WP_069379393.1.
- ATP + Alpha-D-Ribose 5-phosphate <-> AMP + H+ + 5-Phospho-alpha-D-ribose 1-diphosphate in the cytosol. Phosphoribosylpyrophosphate synthetase (EC 2.7.6.1), encoded by WP_069379614.1 or WP_069380840.1.
- ATP + 5-Phospho-alpha-D-ribose 1-diphosphate -> Diphosphate + 1-(5-Phosphoribosyl)-ATP in the cytosol. ATP phosphoribosyltransferase (EC 2.4.2.17), encoded by WP_069380025.1.
- H2O + 1-(5-Phosphoribosyl)-ATP -> H+ + Diphosphate + 1-(5-Phosphoribosyl)-AMP in the cytosol. Phosphoribosyl-ATP pyrophosphatase (EC 3.6.1.31), encoded by WP_069380018.1 or WP_069380024.1.
- H2O + 1-(5-Phosphoribosyl)-AMP -> 1-(5-Phosphoribosyl)-5-[(5-phosphoribosylamino)methylideneamino]imidazole-4-carboxamide in the cytosol. Phosphoribosyl-AMP cyclohydrolase (EC 3.5.4.19), encoded by WP_069380018.1 or WP_069380024.1.
- 1-(5-Phosphoribosyl)-5-[(5-phosphoribosylamino)methylideneamino]imidazole-4-carboxamide <-> 5-[(5-phospho-1-deoxyribulos-1-ylamino)methylideneamino]-1-(5-phosphoribosyl)imidazole-4-carboxamide in the cytosol. 1-(5-phosphoribosyl)-5-[(5-phosphoribosylamino)methylideneamino)imidazole-4-carboxamide isomerase (EC 5.3.1.16), encoded by WP_069380020.1.

Genes: WP_069380025.1, WP_069379393.1, WP_069379308.1, WP_069380024.1, WP_069380022.1, WP_069380490.1, WP_069380023.1, WP_069378330.1, WP_069380018.1, WP_069380020.1, WP_069379614.1, WP_069380840.1, WP_083252015.1

Subsystem: Histidine metabolism